Transport, Outer Membrane Porin in Tolumonas auensis DSM 9187
Subsystem of EMBL GEMs Tolumonas auensis DSM 9187, a genome-scale metabolic model of Tolumonas auensis DSM 9187. It holds 185 reactions and 7 genes.
The model file names no subsystems; reactions are grouped by the subsystem or pathway that their identifiers have in BiGG, VMH, KEGG or MetaCyc, so a group may be only a fragment of its pathway.

reaction | equation | compartment | EC | gene rule | PMID
(R)-Propane-1,2-diol transport via diffusion (extracellular to periplasm) | (R)-Propane-1,2-diol [extracellular space] ⇌ (R)-Propane-1,2-diol [periplasm] | several | - | WP_012728711.1 | -
(S)-Propane-1,2-diol transport via diffusion (extracellular to periplasm) | (S)-Propane-1,2-diol [extracellular space] ⇌ (S)-Propane-1,2-diol [periplasm] | several | - | WP_012728711.1 | -
D Glycerate 2 phosphate transport via diffusion extracellular to periplasm | D-Glycerate 2-phosphate [extracellular space] ⇌ D-Glycerate 2-phosphate [periplasm] | several | - | WP_012728276.1 or WP_012728711.1 | -
Dihydroxyphenylacetaldehyde transport via diffusion (extracellular to periplasm) | 3,4-Dihydroxyphenylacetaldehyde [extracellular space] ⇌ 3,4-Dihydroxyphenylacetaldehyde [periplasm] | several | - | WP_012728711.1 | -
3 hydroxyphenylacetic acid transport via diffusion extracellular to periplasm | 3 Hydroxyphenylacetic acid [extracellular space] ⇌ 3 Hydroxyphenylacetic acid [periplasm] | several | - | WP_012728276.1 or WP_012728711.1 or WP_012729532.1 | -
LalaDgluMdap (tripeptide) transport via diffusion (extracellular to periplasm) | L-alanine-D-glutamate-meso-2,6-diaminoheptanedioate [extracellular space] ⇌ L-alanine-D-glutamate-meso-2,6-diaminoheptanedioate [periplasm] | several | - | WP_012728711.1 | -
3 Phospho D glycerate transport via diffusion extracellular to periplasm | 3-Phospho-D-glycerate [extracellular space] ⇌ 3-Phospho-D-glycerate [periplasm] | several | - | WP_012728276.1 or WP_012728711.1 | -
LalaDgluMdapDala (pentapeptide) transport via diffusion (extracellular to periplasm) | L-alanine-D-glutamate-meso-2,6-diaminoheptanedioate-D-alanine [extracellular space] ⇌ L-alanine-D-glutamate-meso-2,6-diaminoheptanedioate-D-alanine [periplasm] | several | - | WP_012728711.1 | -
5-Dehydro-D-gluconate transport via diffusion (extracellular to periplasm) | 5-Dehydro-D-gluconate [extracellular space] ⇌ 5-Dehydro-D-gluconate [periplasm] | several | - | WP_012728711.1 | -
5-Methylthio-D-ribose transport via proton diffusion (extracellular to periplasm) | 5-Methylthio-D-ribose [extracellular space] ⇌ 5-Methylthio-D-ribose [periplasm] | several | - | WP_012728711.1 | -
4-aminobutyrate transport via diffusion (extracellular to periplasm) | 4-Aminobutanoate [extracellular space] ⇌ 4-Aminobutanoate [periplasm] | several | - | WP_012728711.1 | -
Acetaldehyde transport via diffusion (extracellular to periplasm) | Acetaldehyde [extracellular space] ⇌ Acetaldehyde [periplasm] | several | - | WP_012728711.1 | -
N-Acetyl-D-glucosamine transport via diffusion (extracellular to periplasm) | N-Acetyl-D-glucosamine [extracellular space] ⇌ N-Acetyl-D-glucosamine [periplasm] | several | - | WP_012728711.1 | -
Cisaconitat transport via diffusion extracellular to periplasm | Cis-Aconitate [extracellular space] ⇌ Cis-Aconitate [periplasm] | several | - | WP_012728276.1 or WP_012728711.1 | -
O-Acetyl-L-serine transport via diffusion (extracellular to periplasm) | O-Acetyl-L-serine [extracellular space] ⇌ O-Acetyl-L-serine [periplasm] | several | - | WP_012728711.1 | -
Acetate transport via diffusion (extracellular to periplasm) | Acetate [extracellular space] ⇌ Acetate [periplasm] | several | - | WP_012728711.1 or WP_015879744.1 | -
Agmatine transport via diffusion (extracellular to periplasm) | Agmatine [extracellular space] ⇌ Agmatine [periplasm] | several | - | WP_012728711.1 | -
D-alanyl-D-alanine (DalaDala) transport via diffusion (extracellular to periplasm) | D-Alanyl-D-alanine [extracellular space] ⇌ D-Alanyl-D-alanine [periplasm] | several | - | WP_012728711.1 | -
L-alanine transport via diffusion (extracellular to periplasm) | L-Alanine [extracellular space] ⇌ L-Alanine [periplasm] | several | - | WP_012728711.1 | -
Allose transport via diffusion (extracellular to periplasm) | D-Allose [extracellular space] ⇌ D-Allose [periplasm] | several | - | WP_012728711.1 | -
Allantoin transport via diffusion (extracellular to periplasm) | Allantoin [extracellular space] ⇌ Allantoin [periplasm] | several | - | WP_012728711.1 | -
GlcNAc-anhMurNAc transport via diffusion (extracellular to periplasm) | N-Acetyl-D-glucosamine(anhydrous)N-Acetylmuramic acid [extracellular space] ⇌ N-Acetyl-D-glucosamine(anhydrous)N-Acetylmuramic acid [periplasm] | several | - | WP_012728711.1 | -
L-arabinose transport via diffusion (extracellular to periplasm) | L-Arabinose [extracellular space] ⇌ L-Arabinose [periplasm] | several | - | WP_012728711.1 | -
Arbutin transport via diffusion (extracellular to periplasm) | Arbutin [extracellular space] → Arbutin [periplasm] | several | - | WP_012728711.1 | -
L-arginine transport via diffusion (extracellular to periplasm) | L-Arginine [extracellular space] ⇌ L-Arginine [periplasm] | several | - | WP_012728711.1 | -
L-ascorbate transport via diffusion (extracellular to periplasm) | L-Ascorbate [extracellular space] ⇌ L-Ascorbate [periplasm] | several | - | WP_012728711.1 | -
L-asparagine transport via diffusion (extracellular to periplasm) | L-Asparagine [extracellular space] ⇌ L-Asparagine [periplasm] | several | - | WP_012728711.1 | -
Arsenite transport via diffusion (extracellular to periplasm) | Arsenite [extracellular space] ⇌ Arsenite [periplasm] | several | - | WP_012728711.1 | -
L-aspartate transport via diffusion (extracellular to periplasm) | L-Aspartate [extracellular space] ⇌ L-Aspartate [periplasm] | several | - | WP_012728711.1 | -
Butyrate transport via diffusion (extracellular to periplasm) | Butyrate (n-C4:0) [extracellular space] ⇌ Butyrate (n-C4:0) [periplasm] | several | - | WP_012728711.1 or WP_015879744.1 | -
Calcium (Ca+2) transport via diffusion (extracellular to periplasm) | Calcium [extracellular space] ⇌ Calcium [periplasm] | several | 3.6.3.8 | WP_012728711.1 or WP_015879744.1 | -
Cadmium (Cd+2) transport via diffusion (extracellular to periplasm) | Cadmium [extracellular space] ⇌ Cadmium [periplasm] | several | - | WP_012728711.1 or WP_015879744.1 | -
L-Cysteinylglycine transport via diffusion (extracellular to periplasm) | Cys-Gly [extracellular space] ⇌ Cys-Gly [periplasm] | several | - | WP_012728711.1 | -
Choline transport via diffusion (extracellular to periplasm) | Choline [extracellular space] ⇌ Choline [periplasm] | several | - | WP_012728711.1 | -
Chitobiose transport via diffusion (extracellular to periplasm) | N,N'-diacetylchitobiose [extracellular space] ⇌ N,N'-diacetylchitobiose [periplasm] | several | - | WP_012728711.1 | -
Cellobiose transport transport via diffusion extracellular to periplasm | Cellobiose [extracellular space] ⇌ Cellobiose [periplasm] | several | - | WP_012728276.1 or WP_012728711.1 or WP_012729532.1 | -
Cellobiose transport via permease | Cellobiose [periplasm] → Cellobiose [cytosol] | several | - | - | -
Chloride (Cl-1) transport via diffusion (extracellular to periplasm) | Chloride [extracellular space] ⇌ Chloride [periplasm] | several | - | WP_012728711.1 or WP_015879744.1 | -
Chloramphenicol transport via diffusion (extracellular to periplasm) | Chloramphenicol [extracellular space] ⇌ Chloramphenicol [periplasm] | several | - | WP_012728711.1 | -
CO2 transport via diffusion (extracellular to periplasm) | CO2 [extracellular space] ⇌ CO2 [periplasm] | several | - | WP_012728711.1 or WP_015879744.1 | -
Cobalt (Co+2) transport via diffusion (extracellular to periplasm) | Co2+ [extracellular space] ⇌ Co2+ [periplasm] | several | - | WP_012728711.1 or WP_015879744.1 | -
L-carnitine transport via diffusion (extracellular to periplasm) | L-Carnitine [extracellular space] ⇌ L-Carnitine [periplasm] | several | - | WP_012728711.1 | -
Copper (Cu+2) transport via diffusion (extracellular to periplasm) | Cu2+ [extracellular space] ⇌ Cu2+ [periplasm] | several | - | WP_012728711.1 or WP_015879744.1 | -
Copper (Cu+1) transport via diffusion (extracellular to periplasm) | Cu+ [extracellular space] ⇌ Cu+ [periplasm] | several | - | WP_012728711.1 or WP_015879744.1 | -
Cyanide transport via diffusion (extracellular to periplasm) | Hydrogen cyanide [extracellular space] ⇌ Hydrogen cyanide [periplasm] | several | - | WP_012728711.1 | -
L-cysteine transport via diffusion (extracellular to periplasm) | L-Cysteine [extracellular space] ⇌ L-Cysteine [periplasm] | several | - | WP_012728711.1 | -
Cytidine transport via diffusion (extracellular to periplasm) | Cytidine [extracellular space] ⇌ Cytidine [periplasm] | several | - | WP_012728711.1 | -
D-Alanine transport via diffusion (extracellular to periplasm) | D-Alanine [extracellular space] ⇌ D-Alanine [periplasm] | several | - | WP_012728711.1 | -
D-arabinose transport via diffusion (extracellular to periplasm) | D Arabinose [extracellular space] ⇌ D Arabinose [periplasm] | several | - | WP_012728276.1 or WP_012728711.1 or WP_012729532.1 | -
Decanoate transport via diffusion (extracellular to periplasm) | Decanoate (n-C10:0) [extracellular space] ⇌ Decanoate (n-C10:0) [periplasm] | several | - | WP_012728711.1 | -
2-dehydro-3-deoxy-D-gluconate transport via diffusion (extracellular to periplasm) | 2-Dehydro-3-deoxy-D-gluconate [extracellular space] ⇌ 2-Dehydro-3-deoxy-D-gluconate [periplasm] | several | - | WP_012728711.1 | -
D-lactate transport via diffusion (extracellular to periplasm) | D-Lactate [extracellular space] ⇌ D-Lactate [periplasm] | several | - | WP_012728711.1 | -
Dimethyl sulfoxide transport via diffusion (extracellular to periplasm) | Dimethyl sulfoxide [extracellular space] ⇌ Dimethyl sulfoxide [periplasm] | several | - | WP_012728711.1 | -
Dimethyl sulfide transport via diffusion (extracellular to periplasm) | Dimethyl sulfide [extracellular space] ⇌ Dimethyl sulfide [periplasm] | several | - | WP_012728711.1 | -
Dopamine transport via diffusion (extracellular to periplasm) | Dopamine [extracellular space] ⇌ Dopamine [periplasm] | several | - | WP_012728711.1 | -
Doxorubicin transport via diffusion (extracellular to periplasm) | Doxorubicin [extracellular space] ⇌ Doxorubicin [periplasm] | several | - | WP_012728711.1 | -
Deoxyribose transport via diffusion extracellular to periplasm | Deoxyribose [extracellular space] ⇌ Deoxyribose [periplasm] | several | - | WP_012728276.1 or WP_012728711.1 | -
Ethanol transport via diffusion (extracellular to periplasm) | Ethanol [extracellular space] ⇌ Ethanol [periplasm] | several | - | WP_012728711.1 or WP_015879744.1 | -
Formaldehyde transport via diffusion (extracellular to periplasm) | Formaldehyde [extracellular space] ⇌ Formaldehyde [periplasm] | several | - | WP_012728711.1 | -
Iron (II) transport via diffusion (extracellular to periplasm) | Fe2+ [extracellular space] ⇌ Fe2+ [periplasm] | several | - | WP_012728711.1 or WP_015879744.1 | -
Iron (III) transport via diffusion (extracellular to periplasm) | Fe3+ [extracellular space] ⇌ Fe3+ [periplasm] | several | - | WP_012728711.1 or WP_015879744.1 | -
Formamide transport via diffusion extracellular to periplasm | Formamide [extracellular space] ⇌ Formamide [periplasm] | several | - | WP_012728276.1 or WP_012728711.1 | -
Formate transport via diffusion (extracellular to periplasm) | Formate [extracellular space] ⇌ Formate [periplasm] | several | - | WP_012728711.1 or WP_015879744.1 | -
D-fructose transport via diffusion (extracellular to periplasm) | D-Fructose [extracellular space] ⇌ D-Fructose [periplasm] | several | - | WP_012728711.1 | -
Fumarate transport via diffusion (extracellular to periplasm) | Fumarate [extracellular space] ⇌ Fumarate [periplasm] | several | - | WP_012728711.1 | -
Fusidic acid transport via diffusion (extracellular to periplasm) | Fusidic acid [extracellular space] ⇌ Fusidic acid [periplasm] | several | - | WP_012728711.1 | -
Glycero-3-phosphocholine transport via diffusion (extracellular to periplasm) | Sn-Glycero-3-phosphocholine [extracellular space] ⇌ Sn-Glycero-3-phosphocholine [periplasm] | several | - | WP_012728711.1 | -
Glycero-3-phosphoethanolamine transport via diffusion (extracellular to periplasm) | Sn-Glycero-3-phosphoethanolamine [extracellular space] ⇌ Sn-Glycero-3-phosphoethanolamine [periplasm] | several | - | WP_012728711.1 | -
Glycerophoglycerol transport via diffusion (extracellular to periplasm) | Glycerophosphoglycerol [extracellular space] ⇌ Glycerophosphoglycerol [periplasm] | several | - | WP_012728711.1 | -
Glycero-3-phospho-1-inositol transport via diffusion (extracellular to periplasm) | Sn-Glycero-3-phospho-1-inositol [extracellular space] ⇌ Sn-Glycero-3-phospho-1-inositol [periplasm] | several | - | WP_012728711.1 | -
Glycerophosphserine transport via diffusion (extracellular to periplasm) | Glycerophosphoserine [extracellular space] ⇌ Glycerophosphoserine [periplasm] | several | - | WP_012728711.1 | -
D-galactose 1-phosphate transport via diffusion (extracellular to periplasm) | Alpha-D-Galactose 1-phosphate [extracellular space] ⇌ Alpha-D-Galactose 1-phosphate [periplasm] | several | - | WP_012728711.1 | -
Beta D-galactose transport via diffusion (extracellular to periplasm) | Beta D-Galactose [extracellular space] ⇌ Beta D-Galactose [periplasm] | several | - | WP_012728711.1 | -
D-galactarte transport via diffusion (extracellular to periplasm) | D-Galactarate [extracellular space] ⇌ D-Galactarate [periplasm] | several | - | WP_012728711.1 | -
D-galactose transport via diffusion (extracellular to periplasm) | D-Galactose [extracellular space] ⇌ D-Galactose [periplasm] | several | - | WP_012728711.1 | -
D-galacturonate transport via diffusion (extracellular to periplasm) | D-Galacturonate [extracellular space] ⇌ D-Galacturonate [periplasm] | several | - | WP_012728711.1 or WP_015879744.1 | -
D-gluconate transport via diffusion (extracellular to periplasm) | D-Gluconate [extracellular space] ⇌ D-Gluconate [periplasm] | several | - | WP_012728711.1 | -
D-glucarate transport via diffusion (extracellular to periplasm) | D-Glucarate [extracellular space] ⇌ D-Glucarate [periplasm] | several | - | WP_012728711.1 | -
Glucose transport via diffusion (extracellular to periplasm) | D-Glucose [extracellular space] ⇌ D-Glucose [periplasm] | several | - | WP_012728711.1 or WP_041609573.1 | -
D-glucuronat transport via diffusion (extracellular to periplasm) | D-Glucuronate [extracellular space] ⇌ D-Glucuronate [periplasm] | several | - | WP_012728711.1 or WP_015879744.1 | -
L-glutamine transport via diffusion (extracellular to periplasm) | L-Glutamine [extracellular space] ⇌ L-Glutamine [periplasm] | several | - | WP_012728711.1 | -
L-glutamate transport via diffusion (extracellular to periplasm) | L-Glutamate [extracellular space] ⇌ L-Glutamate [periplasm] | several | - | WP_012728711.1 | -
Glyceraldehyde transport via diffusion (extracellular to periplasm) | D-Glyceraldehyde [extracellular space] ⇌ D-Glyceraldehyde [periplasm] | several | - | WP_012728711.1 | -
Glycerol-2-phosphate transport via diffusion (extracellular to periplasm) | Glycerol 2-phosphate [extracellular space] ⇌ Glycerol 2-phosphate [periplasm] | several | - | WP_012728711.1 | -
Glycerol-3-phosphate transport via diffusion (extracellular to periplasm) | Glycerol 3-phosphate [extracellular space] ⇌ Glycerol 3-phosphate [periplasm] | several | - | WP_012728711.1 | -
D-glycerate transport via diffusion (extracellular to periplasm) | (R)-Glycerate [extracellular space] ⇌ (R)-Glycerate [periplasm] | several | - | WP_012728711.1 | -
Glycolate transport via diffusion (extracellular to periplasm) | Glycolate [extracellular space] ⇌ Glycolate [periplasm] | several | - | WP_012728711.1 | -
Glycerol transport via diffusion (extracellular to periplasm) | Glycerol [extracellular space] ⇌ Glycerol [periplasm] | several | - | WP_012728711.1 or WP_015879744.1 | -
Glycine transport via diffusion (extracellular to periplasm) | Glycine [extracellular space] ⇌ Glycine [periplasm] | several | - | WP_012728711.1 | -
Glutathione transport via diffusion (extracellular to periplasm) | Reduced glutathione [extracellular space] ⇌ Reduced glutathione [periplasm] | several | - | WP_012728711.1 | -
Hydrogen peroxide transport via diffusion (external) | Hydrogen peroxide [extracellular space] ⇌ Hydrogen peroxide [periplasm] | several | - | WP_012728711.1 | -
H2O transport via diffusion (extracellular to periplasm) | H2O [extracellular space] ⇌ H2O [periplasm] | several | - | WP_012728711.1 or WP_012729358.1 or WP_015879744.1 (can also be spontaneous) | -
H2s transport via diffusion (extracellular to periplasm) | Hydrogen sulfide [extracellular space] ⇌ Hydrogen sulfide [periplasm] | several | - | WP_012728711.1 | -
Hydrogen transport via diffusion (extracellular to periplasm) | H2 [extracellular space] ⇌ H2 [periplasm] | several | - | WP_012728711.1 or WP_015879744.1 | -
Mercury (Hg+2) transport via diffusion (extracellular to periplasm) | Hg2+ [extracellular space] ⇌ Hg2+ [periplasm] | several | - | WP_012728711.1 | -
L-histidine transport via diffusion (extracellular to periplasm) | L-Histidine [extracellular space] ⇌ L-Histidine [periplasm] | several | - | WP_012728711.1 | -
L-homoserine transport via diffusion (extracellular to periplasm) | L-Homoserine [extracellular space] ⇌ L-Homoserine [periplasm] | several | - | WP_012728711.1 | -
Proton transport via diffusion (extracellular to periplasm) | H+ [extracellular space] ⇌ H+ [periplasm] | several | - | WP_012728711.1 or WP_015879744.1 | -
Hexanoate transport via diffusion (extracellular to periplasm) | Hexanoate (n-C6:0) [extracellular space] ⇌ Hexanoate (n-C6:0) [periplasm] | several | - | WP_012728711.1 | -
Hypoxanthine transport via diffusion (extracellular to periplasm) | Hypoxanthine [extracellular space] ⇌ Hypoxanthine [periplasm] | several | - | WP_012728711.1 or WP_015879744.1 | -
Citrate transport via diffusion extracellular to periplasm | Isocitrate [extracellular space] ⇌ Isocitrate [periplasm] | several | - | WP_012728276.1 or WP_012728711.1 | -
L-idonate transport via diffusion (extracellular to periplasm) | L-Idonate [extracellular space] ⇌ L-Idonate [periplasm] | several | - | WP_012728711.1 | -
L-isoleucine transport via diffusion (extracellular to periplasm) | L-Isoleucine [extracellular space] ⇌ L-Isoleucine [periplasm] | several | - | WP_012728711.1 or WP_015879744.1 | -
Indole transport via diffusion (extracellular to periplasm) | Indole [extracellular space] ⇌ Indole [periplasm] | several | - | WP_012728711.1 | -
Inositol transport via diffusion (extracellular to periplasm) | Myo-Inositol [extracellular space] ⇌ Myo-Inositol [periplasm] | several | - | WP_012728711.1 | -
Potassium transport via diffusion (extracellular to periplasm) | Potassium [extracellular space] ⇌ Potassium [periplasm] | several | - | WP_012728711.1 or WP_015879744.1 | -
L-alanyl-D-glutamate transport via diffusion (extracellular to periplasm) | L-alanine-D-glutamate [extracellular space] ⇌ L-alanine-D-glutamate [periplasm] | several | - | WP_012728711.1 | -
Lactose transport via diffusion (extracellular to periplasm) | Lactose [extracellular space] ⇌ Lactose [periplasm] | several | - | WP_012728711.1 | -
L-leucine transport via diffusion (extracellular to periplasm) | L-Leucine [extracellular space] ⇌ L-Leucine [periplasm] | several | - | WP_012728711.1 or WP_015879744.1 | -
L-lysine transport via diffusion (extracellular to periplasm) | L-Lysine [extracellular space] ⇌ L-Lysine [periplasm] | several | - | WP_012728711.1 or WP_015879744.1 | -
L-Lyxose transport via diffusion (extracellular to periplasm) | L-Lyxose [extracellular space] ⇌ L-Lyxose [periplasm] | several | - | WP_012728711.1 | -
D-Malate transport via diffusion (extracellular to periplasm) | D-Malate [extracellular space] ⇌ D-Malate [periplasm] | several | - | WP_012728711.1 | -
Malate transport via diffusion (extracellular to periplasm) | L-Malate [extracellular space] ⇌ L-Malate [periplasm] | several | - | WP_012728711.1 | -
Melibiose transport via diffusion (extracellular to periplasm) | Melibiose [extracellular space] ⇌ Melibiose [periplasm] | several | - | WP_012728711.1 | -
Methanol transport via diffusion (extracellular to periplasm) | Methanol [extracellular space] ⇌ Methanol [periplasm] | several | - | WP_012728711.1 or WP_015879744.1 | -
L-methionine transport via diffusion (extracellular to periplasm) | L-Methionine [extracellular space] ⇌ L-Methionine [periplasm] | several | - | WP_012728711.1 | -
Magnesium (Mg+2) transport via diffusion (extracellular to periplasm) | Magnesium [extracellular space] ⇌ Magnesium [periplasm] | several | - | WP_012728711.1 or WP_015879744.1 | -
Minocycline transport via diffusion (extracellular to periplasm) | Minocycline [extracellular space] ⇌ Minocycline [periplasm] | several | - | WP_012728711.1 | -
Mannitol transport via diffusion (extracellular to periplasm) | D-Mannitol [extracellular space] ⇌ D-Mannitol [periplasm] | several | - | WP_012728711.1 | -
Manganese (Mn+2) transport via diffusion (extracellular to periplasm) | Mn2+ [extracellular space] ⇌ Mn2+ [periplasm] | several | - | WP_012728711.1 or WP_015879744.1 | -
Molybdate transport via diffusion (extracellular to periplasm) | Molybdate [extracellular space] ⇌ Molybdate [periplasm] | several | - | WP_012728711.1 or WP_015879744.1 | -
Nitrious oxide transport via diffusion (extracellular to periplasm) | Nitrous oxide [extracellular space] ⇌ Nitrous oxide [periplasm] | several | - | WP_012728711.1 | -
Nicotinic acid transport via diffusion (extracellular to periplasm) | Nicotinate [extracellular space] ⇌ Nicotinate [periplasm] | several | - | WP_012728711.1 | -
Sodium transport via diffusion (extracellular to periplasm) | Sodium [extracellular space] ⇌ Sodium [periplasm] | several | - | WP_012728711.1 or WP_015879744.1 | -
Ammonia transport via diffusion (extracellular to periplasm) | Ammonium [extracellular space] ⇌ Ammonium [periplasm] | several | - | WP_012728711.1 or WP_015879744.1 (can also be spontaneous) | -
Nickel transport via diffusion (extracellular to periplasm) | Nickel [extracellular space] ⇌ Nickel [periplasm] | several | - | WP_012728711.1 or WP_015879744.1 | -
NMN transport via diffusion (extracellular to periplasm) | NMN [extracellular space] ⇌ NMN [periplasm] | several | - | WP_012728711.1 | -
Nitrite transport via diffusion (extracellular to periplasm) | Nitrite [extracellular space] ⇌ Nitrite [periplasm] | several | - | WP_012728711.1 or WP_015879744.1 | -
Nitrate transport via diffusion (extracellular to periplasm) | Nitrate [extracellular space] ⇌ Nitrate [periplasm] | several | - | WP_012728711.1 or WP_015879744.1 | -
Nitric oxide transport via diffusion (extracellular to periplasm) | Nitric oxide [extracellular space] ⇌ Nitric oxide [periplasm] | several | - | WP_012728711.1 | -
Oxygen transport via diffusion (extracellular to periplasm) | O2 [extracellular space] ⇌ O2 [periplasm] | several | - | WP_012728711.1 | -
Oxaloacetate transport via diffusion extracellular to periplasm | Oxaloacetate [extracellular space] ⇌ Oxaloacetate [periplasm] | several | 5.3.2.2 | WP_012728276.1 or WP_012728711.1 | -
Octanoate transport via diffusion (extracellular to periplasm) | Octanoate (n-C8:0) [extracellular space] ⇌ Octanoate (n-C8:0) [periplasm] | several | - | WP_012728711.1 | -
Ornithine transport via diffusion (extracellular to periplasm) | Ornithine [extracellular space] ⇌ Ornithine [periplasm] | several | - | WP_012728711.1 | -
Orotate transport via diffusion (extracellular to periplasm) | Orotate [extracellular space] ⇌ Orotate [periplasm] | several | - | WP_012728711.1 | -
Phenethylacetaldehyde transport via diffusion (extracellular to periplasm) | Phenylacetaldehyde [extracellular space] ⇌ Phenylacetaldehyde [periplasm] | several | - | WP_012728711.1 | -
L-phenylalanine transport via diffusion (extracellular to periplasm) | L-Phenylalanine [extracellular space] ⇌ L-Phenylalanine [periplasm] | several | - | WP_012728711.1 | -
Phosphate transport via diffusion (extracellular to periplasm) | Phosphate [extracellular space] ⇌ Phosphate [periplasm] | several | - | WP_012728711.1 or WP_015879744.1 | -
Propanal transport via diffusion (extracellular to periplasm) | Propanal [extracellular space] ⇌ Propanal [periplasm] | several | - | WP_012728711.1 | -
Propionate transport via diffusion | Propionate (n-C3:0) [extracellular space] ⇌ Propionate (n-C3:0) [periplasm] | several | - | WP_012728711.1 or WP_015879744.1 | -
3-phenylpropionate transport via diffusion (extracellular to periplasm) | Phenylpropanoate [extracellular space] ⇌ Phenylpropanoate [periplasm] | several | - | WP_012728711.1 | -
Phosphonate transport via diffusion (extracellular to periplasm) | Phosphonate [extracellular space] ⇌ Phosphonate [periplasm] | several | - | WP_012728711.1 | -
L-Prolinylglycine transport via diffusion (extracellular to periplasm) | L-Prolinylglycine [extracellular space] ⇌ L-Prolinylglycine [periplasm] | several | - | WP_012728711.1 | -
L-proline transport via diffusion (extracellular to periplasm) | L-Proline [extracellular space] ⇌ L-Proline [periplasm] | several | - | WP_012728711.1 | -
Putrescine transport via diffusion (extracellular to periplasm) | Putrescine [extracellular space] ⇌ Putrescine [periplasm] | several | - | WP_012728711.1 | -
Pyruvate transport via diffusion (extracellular to periplasm) | Pyruvate [extracellular space] ⇌ Pyruvate [periplasm] | several | - | WP_012728711.1 or WP_015879744.1 | -
Quinate transport via diffusion (extracellular to periplasm) | Quinate [extracellular space] ⇌ Quinate [periplasm] | several | - | WP_012728711.1 | -
Raffinose transport transport via diffusion extracellular to periplasm | Raffinose [extracellular space] ⇌ Raffinose [periplasm] | several | - | WP_012728276.1 or WP_012728711.1 or WP_012729532.1 | -
Ribose transport via diffusion (extracellular to periplasm) | D-Ribose [extracellular space] ⇌ D-Ribose [periplasm] | several | - | WP_012728711.1 | -
L-rhamnose transport via diffusion (extracellular to periplasm) | L-Rhamnose [extracellular space] ⇌ L-Rhamnose [periplasm] | several | - | WP_012728711.1 | -
Salmochelin SX via diffusion extracellular to periplasm | Salmochelin-SX [extracellular space] ⇌ Salmochelin-SX [periplasm] | several | - | WP_012728276.1 or WP_012728711.1 | -
Salicin transport transport via diffusion extracellular to periplasm | Salicin [extracellular space] ⇌ Salicin [periplasm] | several | - | WP_012728276.1 or WP_012728711.1 or WP_012729532.1 | -
D-sorbitol transport via diffusion (extracellular to periplasm) | D-Sorbitol [extracellular space] ⇌ D-Sorbitol [periplasm] | several | - | WP_012728711.1 | -
L-serine transport via diffusion (extracellular to periplasm) | L-Serine [extracellular space] ⇌ L-Serine [periplasm] | several | - | WP_012728711.1 | -
Sulfite transport via diffusion (extracellular to periplasm) | Sulfite [extracellular space] ⇌ Sulfite [periplasm] | several | - | WP_012728711.1 or WP_015879744.1 | -
Sulfate transport via diffusion (extracellular to periplasm) | Sulfate [extracellular space] ⇌ Sulfate [periplasm] | several | - | WP_012728711.1 or WP_015879744.1 | -
Spermidine transport via diffusion (extracellular to periplasm) | Spermidine [extracellular space] ⇌ Spermidine [periplasm] | several | - | WP_012728711.1 | -
Succinate transport via diffusion (extracellular to periplasm) | Succinate [extracellular space] ⇌ Succinate [periplasm] | several | - | WP_012728711.1 | -
Sucrose transport transport via diffusion (extracellular to periplasm) | Sucrose [extracellular space] ⇌ Sucrose [periplasm] | several | - | WP_012728711.1 | -
Sucrose transport via permease | Sucrose [periplasm] → Sucrose [cytosol] | several | - | WP_041609600.1 | -
D Tagatose transport via diffusion extracellular to periplasm | D-Tagatose [extracellular space] ⇌ D-Tagatose [periplasm] | several | - | WP_012728276.1 or WP_012728711.1 | -
D-tartrate transport via diffusion (extracellular to periplasm) | D-tartrate [extracellular space] ⇌ D-tartrate [periplasm] | several | - | WP_012728711.1 | -
Tartrate transport via diffusion (extracellular to periplasm) | L-tartrate [extracellular space] ⇌ L-tartrate [periplasm] | several | - | WP_012728711.1 | -
Taurine transport via diffusion (extracellular to periplasm) | Taurine [extracellular space] ⇌ Taurine [periplasm] | several | - | WP_012728711.1 or WP_015879744.1 | -
Thiocyanate transport via diffusion (extracellular to periplasm) | Thiocyanate [extracellular space] ⇌ Thiocyanate [periplasm] | several | - | WP_012728711.1 | -
Tetrathionate transport via diffusion extracellular to periplasm | Tetrathionate [extracellular space] ⇌ Tetrathionate [periplasm] | several | - | WP_012728276.1 or WP_012728711.1 | -
Thymidine transport via diffusion (extracellular to periplasm) | Thymidine [extracellular space] ⇌ Thymidine [periplasm] | several | - | WP_012728711.1 | -
Thiamine transport via diffusion (extracellular to periplasm) | Thiamin [extracellular space] ⇌ Thiamin [periplasm] | several | - | WP_012728711.1 | -
L-threonine transport via diffusion (extracellular to periplasm) | L-Threonine [extracellular space] ⇌ L-Threonine [periplasm] | several | - | WP_012728711.1 | -
Trimethylamine N-oxide transport via diffusion (extracellular to periplasm) | Trimethylamine N-oxide [extracellular space] ⇌ Trimethylamine N-oxide [periplasm] | several | - | WP_012728711.1 | -
Trimethylamine transport via diffusion (extracellular to periplasm) | Trimethylamine [extracellular space] ⇌ Trimethylamine [periplasm] | several | - | WP_012728711.1 | -
Trehalose transport via diffusion (extracellular to periplasm) | Trehalose [extracellular space] ⇌ Trehalose [periplasm] | several | - | WP_012728711.1 | -
L-tryptophan transport via diffusion (extracellular to periplasm) | L-Tryptophan [extracellular space] ⇌ L-Tryptophan [periplasm] | several | - | WP_012728711.1 | -
Thiosulfate transport via diffusion (extracellular to periplasm) | Thiosulfate [extracellular space] ⇌ Thiosulfate [periplasm] | several | - | WP_012728711.1 or WP_015879744.1 | -
Tetracycline transport via diffusion (extracellular to periplasm) | Tetracycline [extracellular space] ⇌ Tetracycline [periplasm] | several | - | WP_012728711.1 | -
L-tyrosine transport via diffusion (extracellular to periplasm) | L-Tyrosine [extracellular space] ⇌ L-Tyrosine [periplasm] | several | - | WP_012728711.1 | -
UDPgalactose transport via diffusion (extracellular to periplasm) | UDPgalactose [extracellular space] ⇌ UDPgalactose [periplasm] | several | - | WP_012728711.1 | -
UMP transport via diffusion (extracellular to periplasm) | UMP [extracellular space] ⇌ UMP [periplasm] | several | - | WP_012728711.1 | -
Uracil transport via diffusion (extracellular to periplasm) | Uracil [extracellular space] ⇌ Uracil [periplasm] | several | - | WP_012728711.1 | -
Urea transport via diffusion (extracellular to periplasm) | Urea [extracellular space] ⇌ Urea [periplasm] | several | - | WP_012728711.1 | -
L-valine transport via diffusion (extracellular to periplasm) | L-Valine [extracellular space] ⇌ L-Valine [periplasm] | several | - | WP_012728711.1 or WP_015879744.1 | -
Xanthine transport via diffusion (extracellular to periplasm) | Xanthine [extracellular space] ⇌ Xanthine [periplasm] | several | - | WP_012728711.1 | -
Xanthosine transport via diffusion (extracellular to periplasm) | Xanthosine [extracellular space] ⇌ Xanthosine [periplasm] | several | - | WP_012728711.1 | -
D-xylose transport via diffusion (extracellular to periplasm) | D-Xylose [extracellular space] ⇌ D-Xylose [periplasm] | several | - | WP_012728711.1 | -
Zinc (Zn+2) transport via diffusion (extracellular to periplasm) | Zinc [extracellular space] ⇌ Zinc [periplasm] | several | - | WP_012728711.1 or WP_015879744.1 | -